Pyridoxal 5'-phosphate biosynthesis in Propionibacterium ruminifibrarum

Class: Cofactor biosynthesis. Proteins placed by automatic annotation (unreviewed entries).

Member: pyridoxal 5'-phosphate synthase (glutamine hydrolyzing) (EC 4.3.3.6). Genes: pdxS (PROPJV5_2326, A0A375I3B3)
  aldehydo-D-ribose 5-phosphate + D-glyceraldehyde 3-phosphate + L-glutamine = pyridoxal 5'-phosphate + L-glutamate + phosphate + 3 H2O + H(+) [RHEA:31507]
Member: pyridoxal 5'-phosphate synthase (glutamine hydrolyzing) (EC 4.3.3.6); glutaminase (EC 3.5.1.2). Genes: pdxT (PROPJV5_2327, A0A375I3F5)
  aldehydo-D-ribose 5-phosphate + D-glyceraldehyde 3-phosphate + L-glutamine = pyridoxal 5'-phosphate + L-glutamate + phosphate + 3 H2O + H(+) [RHEA:31507]
  L-glutamine + H2O = L-glutamate + NH4(+) [RHEA:15889]
